L-tyrosine biosynthesis in Streptomyces phyllanthi

Class: Amino-acid biosynthesis. Proteins placed by automatic annotation (unreviewed entries).

Sub-pathway: (4-hydroxyphenyl)pyruvate from prephenate (NAD(+) route)
Step 1 of 1: prephenate dehydrogenase (EC 1.3.1.12). Genes: FNH04_12370 (A0A5N8W0S5)
  prephenate + NAD(+) = 3-(4-hydroxyphenyl)pyruvate + CO2 + NADH [RHEA:13869]
